Organism: Amycolatopsis camponoti. Proteins placed by automatic annotation (unreviewed entries).

Member: UDP-glucose--hexose-1-phosphate uridylyltransferase (EC 2.7.7.12). Genes: AA23TX_00337 (A0A6I8LI59)
  alpha-D-galactose 1-phosphate + UDP-alpha-D-glucose = alpha-D-glucose 1-phosphate + UDP-alpha-D-galactose [RHEA:13989]
Member: UDP-glucose 4-epimerase (EC 5.1.3.2). Genes: AA23TX_01833 (A0A6I8LIQ2)
  UDP-alpha-D-glucose = UDP-alpha-D-galactose [RHEA:22168]

Pathway: galactose metabolism (carbohydrate metabolism) in Amycolatopsis camponoti.
